Organism: Lotus japonicus
Source: MapMan bin assignment (MapMan store resource 543)

Genes assigned to this bin (1):
- g9jls2

MapMan bin: Cellular respiration > oxidative phosphorylation > NADH dehydrogenase complex > module Q (electron output) > component NQO4/ND7
Identifier: 2.4.1.2.1
Parent bin: Cellular respiration > oxidative phosphorylation > NADH dehydrogenase complex > module Q (electron output)
